A KEGG organism pathway
Organism: Solanum stenotomum (Eukaryotes > Plants > Eudicots > Nightshade family)
The steps and any description are KEGG's general ones. This genome's genes are matched to them by orthology.

[Genes]
- 125844243: alpha-L-fucosidase 1 [K01206; EC 3.2.1.51]
- 125844893: beta-hexosaminidase 3 [K12373; EC 3.2.1.52]
- 125847591: beta-hexosaminidase 2 [K12373; EC 3.2.1.52]
- 125848607: alpha-mannosidase [K01191; EC 3.2.1.24]
- 125859912: probable isoaspartyl peptidase\/L-asparaginase 3 isoform X1 [K01444; EC 3.5.1.26]
- 125860157: alpha-L-fucosidase 1-like [K01206; EC 3.2.1.51]
- 125861032: uncharacterized protein LOC125861032 isoform X1 [K17108; EC 3.2.1.45]
- 125867203: beta-hexosaminidase 1 [K12373; EC 3.2.1.52]
- 125870379: uncharacterized protein LOC125870379 [K17108; EC 3.2.1.45]
- 125872895: uncharacterized protein LOC125872895 isoform X1 [K17108; EC 3.2.1.45]
- 125873003: cytosolic endo-beta-N-acetylglucosaminidase 1-like isoform X1 [K01227; EC 3.2.1.96]
- 125875155: probable alpha-mannosidase At5g13980 [K01191; EC 3.2.1.24]
- 125875187: beta-galactosidase 17 isoform X1 [K12309; EC 3.2.1.23]
- 125878184: uncharacterized protein LOC125878184 [K01190; EC 3.2.1.23]

Name of this pathway: Other glycan degradation - Solanum stenotomum
KEGG pathway sstn00511
Class: Metabolism > Glycan biosynthesis and metabolism

[Related pathways]
- N-Glycan biosynthesis; Glycosphingolipid biosynthesis - ganglio series
